A KEGG organism pathway
Organism: Paracoccus kondratievae (Prokaryotes > Bacteria > Alphaproteobacteria > Paracoccus)
Projected from a reference pathway through KEGG orthologs, so not all of it need apply to this organism.

Reactions
1D-myo-Inositol 3-phosphate => myo-Inositol. 1D-myo-Inositol 3-phosphate + H2O <=> myo-Inositol + Orthophosphate (R01187, EC 3.1.3.25). Catalysed by myo-inositol-1(or 4)-monophosphatase: F8A10_09315, F8A10_10700.
Inositol 1-phosphate => myo-Inositol. Inositol 1-phosphate + H2O <=> myo-Inositol + Orthophosphate (R01185, EC 3.1.3.25). Catalysed by myo-inositol-1(or 4)-monophosphatase: F8A10_09315, F8A10_10700.
myo-Inositol <=> 2,4,6/3,5-Pentahydroxycyclohexanone. myo-Inositol + NAD+ <=> 2,4,6/3,5-Pentahydroxycyclohexanone + NADH + H+ (R01183, EC 1.1.1.18). Catalysed by myo-inositol 2-dehydrogenase / D-chiro-inositol 1-dehydrogenase: iolG (F8A10_15590), F8A10_15650, F8A10_19080.
2,4,6/3,5-Pentahydroxycyclohexanone <=> 3D-3,5/4-Trihydroxycyclohexane-1,2-dione. 2,4,6/3,5-Pentahydroxycyclohexanone <=> 3D-3,5/4-Trihydroxycyclohexane-1,2-dione + H2O (R02782, EC 4.2.1.44). Catalysed by inosose dehydratase: iolE (F8A10_15580), iolE (F8A10_19100).
3D-3,5/4-Trihydroxycyclohexane-1,2-dione => 5-Deoxy-D-glucuronate. 3D-3,5/4-Trihydroxycyclohexane-1,2-dione + H2O <=> 5-Deoxy-D-glucuronate (R08603, EC 3.7.1.22). Catalysed by 3D-(3,5/4)-trihydroxycyclohexane-1,2-dione acylhydrolase (decyclizing): iolD (F8A10_15585), iolD (F8A10_19095).
5-Deoxy-D-glucuronate <=> 2-Deoxy-5-keto-D-gluconic acid (R08503, EC 5.3.1.30). Catalysed by 5-deoxy-glucuronate isomerase: iolB (F8A10_19110).
2-Deoxy-5-keto-D-gluconic acid => 2-Deoxy-5-keto-D-gluconic acid 6-phosphate. 2-Deoxy-5-keto-D-gluconic acid + ATP <=> 2-Deoxy-5-keto-D-gluconic acid 6-phosphate + ADP (R05661, EC 2.7.1.92). Catalysed by 5-dehydro-2-deoxygluconokinase: iolC (F8A10_19090).
3-Oxopropanoate => Acetyl-CoA. 3-Oxopropanoate + CoA + NAD+ <=> Acetyl-CoA + CO2 + NADH + H+ (R00705, EC 1.2.1.18, 1.2.1.27). Catalysed by malonate-semialdehyde dehydrogenase (acetylating) / methylmalonate-semialdehyde dehydrogenase: mmsA (F8A10_14105).
3-Oxopropanoate => Acetyl-CoA. 3-Oxopropanoate + CoA + NADP+ <=> Acetyl-CoA + CO2 + NADPH + H+ (R00706, EC 1.2.1.18). Catalysed by malonate-semialdehyde dehydrogenase (acetylating) / methylmalonate-semialdehyde dehydrogenase: mmsA.
Glycerone phosphate => D-Glyceraldehyde 3-phosphate. D-Glyceraldehyde 3-phosphate <=> Glycerone phosphate (R01015, EC 5.3.1.1). Catalysed by triosephosphate isomerase (TIM): F8A10_06975.
myo-Inositol 4-phosphate => myo-Inositol. myo-Inositol 4-phosphate + H2O <=> myo-Inositol + Orthophosphate (R01186, EC 3.1.3.25). Catalysed by myo-inositol-1(or 4)-monophosphatase: F8A10_09315, F8A10_10700.
1D-chiro-Inositol <=> 1-Keto-D-chiro-inositol. 1D-chiro-Inositol + NAD+ <=> 1-Keto-D-chiro-inositol + NADH + H+ (R09951, EC 1.1.1.369). Catalysed by myo-inositol 2-dehydrogenase / D-chiro-inositol 1-dehydrogenase: iolG, F8A10_15650, F8A10_19080.
1-Keto-D-chiro-inositol <=> 2,4,6/3,5-Pentahydroxycyclohexanone (R09952, EC 5.3.99.11). Catalysed by 2-keto-myo-inositol isomerase: F8A10_19085.

The pathway described above: Inositol phosphate metabolism - Paracoccus kondratievae
KEGG pathway pkd00562
Class: Metabolism > Carbohydrate metabolism
